O-Antigen nucleotide sugar biosynthesis - Proteus penneri
KEGG pathway ppee00541
Organism: Proteus penneri (Prokaryotes > Bacteria > Enterobacteria > Proteus)
Genes are placed on KEGG's reference pathway by orthology. The organism may not use every step.
Only part of this genome's gene assignments is listed here.
Class: Metabolism > Glycan biosynthesis and metabolism

ADP-LDmanHep biosynthesis, sedoheptulose-7P => ADP-LDmanHep (module M00064, complete in this genome)
(1) Sedoheptulose 7-phosphate <=> D-glycero-beta-D-manno-Heptose 7-phosphate (R05645, EC 5.3.1.28). Catalysed by D-sedoheptulose 7-phosphate isomerase: lpcA (I6G31_05030).
(2) D-glycero-beta-D-manno-Heptose 7-phosphate => D-glycero-beta-D-manno-Heptose 1,7-bisphosphate. ATP + D-glycero-beta-D-manno-Heptose 7-phosphate <=> ADP + D-glycero-beta-D-manno-Heptose 1,7-bisphosphate (R05646, EC 2.7.1.167). Catalysed by D-beta-D-heptose 7-phosphate kinase / D-beta-D-heptose 1-phosphate adenosyltransferase: hldE (I6G31_12565).
(3) D-glycero-beta-D-manno-Heptose 1,7-bisphosphate => D-glycero-beta-D-manno-Heptose 1-phosphate. D-glycero-beta-D-manno-Heptose 1,7-bisphosphate + H2O <=> D-glycero-beta-D-manno-Heptose 1-phosphate + Orthophosphate (R05647, EC 3.1.3.82). Catalysed by D-glycero-D-manno-heptose 1,7-bisphosphate phosphatase: gmhB (I6G31_13055).
(4) D-glycero-beta-D-manno-Heptose 1-phosphate => ADP-D-glycero-beta-D-manno-heptose. ATP + D-glycero-beta-D-manno-Heptose 1-phosphate <=> Diphosphate + ADP-D-glycero-beta-D-manno-heptose (R05644, EC 2.7.7.70). Catalysed by D-beta-D-heptose 7-phosphate kinase / D-beta-D-heptose 1-phosphate adenosyltransferase: hldE.
(5) ADP-D-glycero-beta-D-manno-heptose <=> ADP-L-glycero-beta-D-manno-heptose (R05176, EC 5.1.3.20). Catalysed by ADP-L-glycero-D-manno-heptose 6-epimerase: rfaD (I6G31_09435).

Und-P-alpha-L-Ara4N biosynthesis, UDP-Glc => UDP-L-Ara4FN => Und-P-alpha-L-Ara4N (module M00761, complete in this genome)
(1) UDP-glucose => UDP-glucuronate. UDP-glucose + H2O + 2 NAD+ <=> UDP-glucuronate + 2 NADH + 2 H+ (R00286, EC 1.1.1.22). Catalysed by UDPglucose 6-dehydrogenase: I6G31_09375.
(2) UDP-glucuronate => UDP-L-Ara4O. UDP-glucuronate + NAD+ <=> UDP-L-Ara4O + CO2 + NADH + H+ (R07658, EC 1.1.1.305). Catalysed by UDP-4-amino-4-deoxy-L-arabinose formyltransferase / UDP-glucuronic acid dehydrogenase (UDP-4-keto-hexauronic acid decarboxylating): arnA (I6G31_01860).
(3) UDP-L-Ara4O => UDP-L-Ara4N. UDP-L-Ara4O + L-Glutamate <=> UDP-L-Ara4N + 2-Oxoglutarate (R07659, EC 2.6.1.87). Catalysed by UDP-4-amino-4-deoxy-L-arabinose-oxoglutarate aminotransferase: arnB (I6G31_01870).
(4) UDP-L-Ara4N => UDP-L-Ara4FN. 10-Formyltetrahydrofolate + UDP-L-Ara4N <=> Tetrahydrofolate + UDP-L-Ara4FN (R07660, EC 2.1.2.13). Catalysed by UDP-4-amino-4-deoxy-L-arabinose formyltransferase / UDP-glucuronic acid dehydrogenase (UDP-4-keto-hexauronic acid decarboxylating): arnA.
(5) UDP-L-Ara4FN => Undecaprenyl phosphate alpha-L-Ara4FN. UDP-L-Ara4FN + di-trans,poly-cis-Undecaprenyl phosphate <=> Undecaprenyl phosphate alpha-L-Ara4FN + UDP (R07661, EC 2.4.2.53). Catalysed by undecaprenyl-phosphate 4-deoxy-4-formamido-L-arabinose transferase: arnC (I6G31_01865).
(6) Undecaprenyl phosphate alpha-L-Ara4FN => Undecaprenyl phosphate alpha-L-Ara4N. Reaction R07662.

CMP-KDO biosynthesis, ribulose-5P => CMP-KDO (module M00063, complete in this genome)
(1) D-Ribulose 5-phosphate <=> D-Arabinose 5-phosphate. D-Arabinose 5-phosphate <=> D-Ribulose 5-phosphate (R01530, EC 5.3.1.13). Catalysed by arabinose-5-phosphate isomerase: kdsD (I6G31_06795).
(2) D-Arabinose 5-phosphate => 3-Deoxy-D-manno-octulosonate 8-phosphate. 3-Deoxy-D-manno-octulosonate 8-phosphate + Orthophosphate <=> Phosphoenolpyruvate + D-Arabinose 5-phosphate + H2O (R03254, EC 2.5.1.55). Catalysed by 2-dehydro-3-deoxyphosphooctonate aldolase (KDO 8-P synthase): kdsA (I6G31_00220).
(3) 3-Deoxy-D-manno-octulosonate 8-phosphate => 3-Deoxy-D-manno-octulosonate. 3-Deoxy-D-manno-octulosonate 8-phosphate + H2O <=> 3-Deoxy-D-manno-octulosonate + Orthophosphate (R03350, EC 3.1.3.45). Catalysed by 3-deoxy-D-manno-octulosonate 8-phosphate phosphatase (KDO 8-P phosphatase): kdsC (I6G31_06800).
(4) 3-Deoxy-D-manno-octulosonate => CMP-3-deoxy-D-manno-octulosonate. CTP + 3-Deoxy-D-manno-octulosonate <=> Diphosphate + CMP-3-deoxy-D-manno-octulosonate (R03351, EC 2.7.7.38). Catalysed by 3-deoxy-manno-octulosonate cytidylyltransferase (CMP-KDO synthetase): kdsB (I6G31_03430).

dTDP-D-Fuc4NAc biosynthesis, Glc-1P => dTDP-D-Fuc4NAc (module M01025, complete in this genome)
(1) D-Glucose 1-phosphate => dTDP-glucose. dTTP + D-Glucose 1-phosphate <=> Diphosphate + dTDP-glucose (R02328, EC 2.7.7.24). Catalysed by glucose-1-phosphate thymidylyltransferase: rfbA (I6G31_08390).
(2) dTDP-glucose => dTDP-4-oxo-6-deoxy-D-glucose. dTDP-glucose <=> dTDP-4-oxo-6-deoxy-D-glucose + H2O (R06513, EC 4.2.1.46). Catalysed by dTDP-glucose 4,6-dehydratase: rffG (I6G31_08395).
(3) dTDP-4-oxo-6-deoxy-D-glucose => dTDP-4-amino-4,6-dideoxy-D-galactose. dTDP-4-amino-4,6-dideoxy-D-galactose + 2-Oxoglutarate <=> dTDP-4-oxo-6-deoxy-D-glucose + L-Glutamate (R04438, EC 2.6.1.59). Catalysed by dTDP-4-amino-4,6-dideoxygalactose transaminase: rffA (I6G31_08380).
(4) dTDP-4-amino-4,6-dideoxy-D-galactose => dTDP-4-acetamido-4,6-dideoxy-alpha-D-galactose. Acetyl-CoA + dTDP-4-amino-4,6-dideoxy-D-galactose <=> CoA + dTDP-4-acetamido-4,6-dideoxy-alpha-D-galactose (R10142, EC 2.3.1.210). Catalysed by dTDP-4-amino-4,6-dideoxy-D-galactose acyltransferase: rffC (I6G31_08385).

UDP-ManNAcA biosynthesis, UDP-GlcNAc => UDP-ManNAcA (module M01014, complete in this genome)
(1) UDP-N-acetyl-alpha-D-glucosamine <=> UDP-N-acetyl-D-mannosamine (R00420, EC 5.1.3.14). Catalysed by UDP-N-acetylglucosamine 2-epimerase (non-hydrolysing): wecB (I6G31_08405).
(2) UDP-N-acetyl-D-mannosamine => UDP-N-acetyl-D-mannosaminouronate. UDP-N-acetyl-D-mannosamine + 2 NAD+ + H2O <=> UDP-N-acetyl-D-mannosaminouronate + 2 NADH + 2 H+ (R03317, EC 1.1.1.336). Catalysed by UDP-N-acetyl-D-mannosaminuronic acid dehydrogenase: wecC (I6G31_08400).

GDP-DDmanHep biosynthesis, sedoheptulose-7P => GDP-DDmanHep (module M01028, partly present)
(1) Sedoheptulose 7-phosphate <=> D-glycero-alpha-D-manno-Heptose 7-phosphate (R09769, EC 5.3.1.28). Catalysed by D-sedoheptulose 7-phosphate isomerase: lpcA.
(2) D-glycero-alpha-D-manno-Heptose 7-phosphate => D-glycero-alpha-D-manno-Heptose 1,7-bisphosphate. Reaction R09770.
(3) D-glycero-alpha-D-manno-Heptose 1,7-bisphosphate => D-glycero-alpha-D-manno-Heptose 1-phosphate. D-glycero-alpha-D-manno-Heptose 1,7-bisphosphate + H2O <=> D-glycero-alpha-D-manno-Heptose 1-phosphate + Orthophosphate (R09771, EC 3.1.3.83). Catalysed by D-glycero-D-manno-heptose 1,7-bisphosphate phosphatase: gmhB.
(4) D-glycero-alpha-D-manno-Heptose 1-phosphate => GDP-D-glycero-alpha-D-manno-heptose. Reaction R09772.

Further reactions
* N-Acetyl-D-mannosamine => N-Acetyl-D-mannosamine 6-phosphate. ATP + N-Acetyl-D-mannosamine <=> ADP + N-Acetyl-D-mannosamine 6-phosphate (R02705, EC 2.7.1.60). Catalysed by N-acylmannosamine kinase: I6G31_10260.
* N-Acetylneuraminate => N-Acetyl-D-mannosamine. N-Acetylneuraminate <=> N-Acetyl-D-mannosamine + Pyruvate (R01811, EC 4.1.3.3). Catalysed by N-acetylneuraminate lyase: I6G31_10280.
* D-Glucose 1-phosphate <=> UDP-glucose. UTP + D-Glucose 1-phosphate <=> Diphosphate + UDP-glucose (R00289, EC 2.7.7.9). Catalysed by UTP--glucose-1-phosphate uridylyltransferase: galU (I6G31_17440).
* N-Acetyl-alpha-D-glucosamine 1-phosphate => UDP-N-acetyl-alpha-D-glucosamine. UTP + N-Acetyl-alpha-D-glucosamine 1-phosphate <=> Diphosphate + UDP-N-acetyl-alpha-D-glucosamine (R00416, EC 2.7.7.23). Catalysed by bifunctional UDP-N-acetylglucosamine pyrophosphorylase / glucosamine-1-phosphate N-acetyltransferase: glmU (I6G31_09835).

Modules complete in this genome
* CMP-KDO biosynthesis, ribulose-5P => CMP-KDO (M00063)
* ADP-LDmanHep biosynthesis, sedoheptulose-7P => ADP-LDmanHep (M00064)
* Und-P-alpha-L-Ara4N biosynthesis, UDP-Glc => UDP-L-Ara4FN => Und-P-alpha-L-Ara4N (M00761)
* UDP-ManNAcA biosynthesis, UDP-GlcNAc => UDP-ManNAcA (M01014)
* dTDP-D-Fuc4NAc biosynthesis, Glc-1P => dTDP-D-Fuc4NAc (M01025)
